Mycobactin biosynthesis in Mycolicibacterium alvei

Class: Siderophore biosynthesis. Proteins placed by automatic annotation (unreviewed entries).

Other members. Genes: MALV_00830 (A0A6N4UKR2), MALV_00820 (A0A6N4UMV7), MALV_00770 (A0A6N4UNG4), MALV_17700 (A0A6N4URW8), MALV_42770 (A0A6N4V0C1), MALV_42760 (A0A6N4V0F5)
